Fatty acid degradation - Atlantibacter subterraneus
KEGG pathway asub00071
Organism: Atlantibacter subterraneus (Prokaryotes > Bacteria > Enterobacteria > Atlantibacter)
Derived from the reference map by orthology, which does not show that the pathway is active here.
Class: Metabolism > Lipid metabolism

beta-Oxidation (module M00087, complete in this genome):
1) Palmitoyl-CoA => trans-Hexadec-2-enoyl-CoA. Palmitoyl-CoA + FAD <=> trans-Hexadec-2-enoyl-CoA + FADH2 (R01279, EC 1.3.99.-). Catalysed by acyl-CoA dehydrogenase: fadE (NLZ15_17730).
2) trans-Hexadec-2-enoyl-CoA <=> (S)-3-Hydroxyhexadecanoyl-CoA. (S)-3-Hydroxyhexadecanoyl-CoA <=> trans-Hexadec-2-enoyl-CoA + H2O (R04738, EC 4.2.1.17). Catalysed by 3-hydroxyacyl-CoA dehydrogenase / enoyl-CoA hydratase / 3-hydroxybutyryl-CoA epimerase: fadJ (NLZ15_15610); 3-hydroxyacyl-CoA dehydrogenase / enoyl-CoA hydratase / 3-hydroxybutyryl-CoA epimerase / enoyl-CoA isomerase: fadB (NLZ15_21045).
3) (S)-3-Hydroxyhexadecanoyl-CoA <=> 3-Oxopalmitoyl-CoA. (S)-3-Hydroxyhexadecanoyl-CoA + NAD+ <=> 3-Oxopalmitoyl-CoA + NADH + H+ (R04737, EC 1.1.1.35). Catalysed by 3-hydroxyacyl-CoA dehydrogenase / enoyl-CoA hydratase / 3-hydroxybutyryl-CoA epimerase: fadJ; 3-hydroxyacyl-CoA dehydrogenase / enoyl-CoA hydratase / 3-hydroxybutyryl-CoA epimerase / enoyl-CoA isomerase: fadB.
4) 3-Oxopalmitoyl-CoA <=> Tetradecanoyl-CoA + Acetyl-CoA. Tetradecanoyl-CoA + Acetyl-CoA <=> CoA + 3-Oxopalmitoyl-CoA (R03991, EC 2.3.1.16). Catalysed by acetyl-CoA acyltransferase: fadI (NLZ15_15615), fadA (NLZ15_21050).
5) Tetradecanoyl-CoA => trans-Tetradec-2-enoyl-CoA. Tetradecanoyl-CoA + FAD <=> trans-Tetradec-2-enoyl-CoA + FADH2 (R03990, EC 1.3.99.-). Catalysed by acyl-CoA dehydrogenase: fadE.
6) trans-Tetradec-2-enoyl-CoA <=> (S)-3-Hydroxytetradecanoyl-CoA. (S)-3-Hydroxytetradecanoyl-CoA <=> trans-Tetradec-2-enoyl-CoA + H2O (R04740, EC 4.2.1.17). Catalysed by 3-hydroxyacyl-CoA dehydrogenase / enoyl-CoA hydratase / 3-hydroxybutyryl-CoA epimerase: fadJ; 3-hydroxyacyl-CoA dehydrogenase / enoyl-CoA hydratase / 3-hydroxybutyryl-CoA epimerase / enoyl-CoA isomerase: fadB.
7) (S)-3-Hydroxytetradecanoyl-CoA <=> 3-Oxotetradecanoyl-CoA. (S)-3-Hydroxytetradecanoyl-CoA + NAD+ <=> 3-Oxotetradecanoyl-CoA + NADH (R04739, EC 1.1.1.35). Catalysed by 3-hydroxyacyl-CoA dehydrogenase / enoyl-CoA hydratase / 3-hydroxybutyryl-CoA epimerase: fadJ; 3-hydroxyacyl-CoA dehydrogenase / enoyl-CoA hydratase / 3-hydroxybutyryl-CoA epimerase / enoyl-CoA isomerase: fadB.
8) 3-Oxotetradecanoyl-CoA <=> Lauroyl-CoA + Acetyl-CoA. Lauroyl-CoA + Acetyl-CoA <=> CoA + 3-Oxotetradecanoyl-CoA (R03858, EC 2.3.1.16). Catalysed by acetyl-CoA acyltransferase: fadI, fadA.
9) Lauroyl-CoA => 2-trans-Dodecenoyl-CoA. Lauroyl-CoA + FAD <=> 2-trans-Dodecenoyl-CoA + FADH2 (R03857, EC 1.3.99.-). Catalysed by acyl-CoA dehydrogenase: fadE.
10) 2-trans-Dodecenoyl-CoA <=> (S)-3-Hydroxydodecanoyl-CoA. (S)-3-Hydroxydodecanoyl-CoA <=> 2-trans-Dodecenoyl-CoA + H2O (R04170, EC 4.2.1.17). Catalysed by 3-hydroxyacyl-CoA dehydrogenase / enoyl-CoA hydratase / 3-hydroxybutyryl-CoA epimerase: fadJ; 3-hydroxyacyl-CoA dehydrogenase / enoyl-CoA hydratase / 3-hydroxybutyryl-CoA epimerase / enoyl-CoA isomerase: fadB.
11) (S)-3-Hydroxydodecanoyl-CoA <=> 3-Oxododecanoyl-CoA. (S)-3-Hydroxydodecanoyl-CoA + NAD+ <=> 3-Oxododecanoyl-CoA + NADH + H+ (R04741, EC 1.1.1.35). Catalysed by 3-hydroxyacyl-CoA dehydrogenase / enoyl-CoA hydratase / 3-hydroxybutyryl-CoA epimerase: fadJ; 3-hydroxyacyl-CoA dehydrogenase / enoyl-CoA hydratase / 3-hydroxybutyryl-CoA epimerase / enoyl-CoA isomerase: fadB.
12) 3-Oxododecanoyl-CoA <=> Decanoyl-CoA + Acetyl-CoA. Decanoyl-CoA + Acetyl-CoA <=> CoA + 3-Oxododecanoyl-CoA (R04742, EC 2.3.1.16). Catalysed by acetyl-CoA acyltransferase: fadI, fadA.
13) Decanoyl-CoA => trans-Dec-2-enoyl-CoA. Decanoyl-CoA + FAD <=> trans-Dec-2-enoyl-CoA + FADH2 (R04754, EC 1.3.99.-). Catalysed by acyl-CoA dehydrogenase: fadE.
14) trans-Dec-2-enoyl-CoA <=> (S)-Hydroxydecanoyl-CoA. (S)-Hydroxydecanoyl-CoA <=> trans-Dec-2-enoyl-CoA + H2O (R04744, EC 4.2.1.17). Catalysed by 3-hydroxyacyl-CoA dehydrogenase / enoyl-CoA hydratase / 3-hydroxybutyryl-CoA epimerase: fadJ; 3-hydroxyacyl-CoA dehydrogenase / enoyl-CoA hydratase / 3-hydroxybutyryl-CoA epimerase / enoyl-CoA isomerase: fadB.
15) (S)-Hydroxydecanoyl-CoA <=> 3-Oxodecanoyl-CoA. Reaction R04743. No gene is listed for this step.
16) 3-Oxodecanoyl-CoA <=> Octanoyl-CoA + Acetyl-CoA. Octanoyl-CoA + Acetyl-CoA <=> CoA + 3-Oxodecanoyl-CoA (R03778, EC 2.3.1.16). Catalysed by acetyl-CoA acyltransferase: fadI, fadA.
17) Octanoyl-CoA => trans-Oct-2-enoyl-CoA. Octanoyl-CoA + FAD <=> trans-Oct-2-enoyl-CoA + FADH2 (R03777, EC 1.3.99.-). Catalysed by acyl-CoA dehydrogenase: fadE.
18) trans-Oct-2-enoyl-CoA <=> (S)-3-Hydroxyoctanoyl-CoA. (S)-3-Hydroxyoctanoyl-CoA <=> trans-Oct-2-enoyl-CoA + H2O (R04746, EC 4.2.1.17). Catalysed by 3-hydroxyacyl-CoA dehydrogenase / enoyl-CoA hydratase / 3-hydroxybutyryl-CoA epimerase: fadJ; 3-hydroxyacyl-CoA dehydrogenase / enoyl-CoA hydratase / 3-hydroxybutyryl-CoA epimerase / enoyl-CoA isomerase: fadB.
19) (S)-3-Hydroxyoctanoyl-CoA <=> 3-Oxooctanoyl-CoA. (S)-3-Hydroxyoctanoyl-CoA + NAD+ <=> 3-Oxooctanoyl-CoA + NADH + H+ (R04745, EC 1.1.1.35). Catalysed by 3-hydroxyacyl-CoA dehydrogenase / enoyl-CoA hydratase / 3-hydroxybutyryl-CoA epimerase: fadJ; 3-hydroxyacyl-CoA dehydrogenase / enoyl-CoA hydratase / 3-hydroxybutyryl-CoA epimerase / enoyl-CoA isomerase: fadB.
20) 3-Oxooctanoyl-CoA <=> Hexanoyl-CoA + Acetyl-CoA. Hexanoyl-CoA + Acetyl-CoA <=> CoA + 3-Oxooctanoyl-CoA (R04747, EC 2.3.1.16). Catalysed by acetyl-CoA acyltransferase: fadI, fadA.
21) Hexanoyl-CoA => trans-Hex-2-enoyl-CoA. Hexanoyl-CoA + FAD <=> trans-Hex-2-enoyl-CoA + FADH2 (R04751, EC 1.3.99.-). Catalysed by acyl-CoA dehydrogenase: fadE.
22) trans-Hex-2-enoyl-CoA <=> (S)-Hydroxyhexanoyl-CoA. (S)-Hydroxyhexanoyl-CoA <=> trans-Hex-2-enoyl-CoA + H2O (R04749, EC 4.2.1.17). Catalysed by 3-hydroxyacyl-CoA dehydrogenase / enoyl-CoA hydratase / 3-hydroxybutyryl-CoA epimerase: fadJ; 3-hydroxyacyl-CoA dehydrogenase / enoyl-CoA hydratase / 3-hydroxybutyryl-CoA epimerase / enoyl-CoA isomerase: fadB.
23) (S)-Hydroxyhexanoyl-CoA <=> 3-Oxohexanoyl-CoA. (S)-Hydroxyhexanoyl-CoA + NAD+ <=> 3-Oxohexanoyl-CoA + NADH + H+ (R04748, EC 1.1.1.35). Catalysed by 3-hydroxyacyl-CoA dehydrogenase / enoyl-CoA hydratase / 3-hydroxybutyryl-CoA epimerase: fadJ; 3-hydroxyacyl-CoA dehydrogenase / enoyl-CoA hydratase / 3-hydroxybutyryl-CoA epimerase / enoyl-CoA isomerase: fadB.
24) 3-Oxohexanoyl-CoA <=> Butanoyl-CoA + Acetyl-CoA. Acetyl-CoA + Butanoyl-CoA <=> CoA + 3-Oxohexanoyl-CoA (R01177, EC 2.3.1.16, 2.3.1.9). Catalysed by acetyl-CoA C-acetyltransferase: NLZ15_03940, NLZ15_15135, NLZ15_18370; acetyl-CoA acyltransferase: fadI, fadA.
25) Butanoyl-CoA => Crotonoyl-CoA. Butanoyl-CoA + FAD <=> FADH2 + Crotonoyl-CoA (R01175, EC 1.3.99.-). Catalysed by acyl-CoA dehydrogenase: fadE.
26) Crotonoyl-CoA <=> (S)-3-Hydroxybutanoyl-CoA. (S)-3-Hydroxybutanoyl-CoA <=> Crotonoyl-CoA + H2O (R03026, EC 4.2.1.17). Catalysed by 3-hydroxyacyl-CoA dehydrogenase / enoyl-CoA hydratase / 3-hydroxybutyryl-CoA epimerase: fadJ; 3-hydroxyacyl-CoA dehydrogenase / enoyl-CoA hydratase / 3-hydroxybutyryl-CoA epimerase / enoyl-CoA isomerase: fadB.
27) (S)-3-Hydroxybutanoyl-CoA <=> Acetoacetyl-CoA. (S)-3-Hydroxybutanoyl-CoA + NAD+ <=> Acetoacetyl-CoA + NADH + H+ (R01975, EC 1.1.1.35). Catalysed by 3-hydroxyacyl-CoA dehydrogenase / enoyl-CoA hydratase / 3-hydroxybutyryl-CoA epimerase: fadJ; 3-hydroxyacyl-CoA dehydrogenase / enoyl-CoA hydratase / 3-hydroxybutyryl-CoA epimerase / enoyl-CoA isomerase: fadB.
28) Acetoacetyl-CoA <=> Acetyl-CoA. 2 Acetyl-CoA <=> CoA + Acetoacetyl-CoA (R00238, EC 2.3.1.16, 2.3.1.9). Catalysed by acetyl-CoA C-acetyltransferase: NLZ15_03940, NLZ15_15135, NLZ15_18370; acetyl-CoA acyltransferase: fadI, fadA.

Further reactions:
- Hexadecanoic acid <=> Palmitoyl-CoA. ATP + Hexadecanoic acid + CoA <=> AMP + Palmitoyl-CoA + Diphosphate (R01280, EC 6.2.1.3). Catalysed by long-chain-fatty-acid---CoA ligase: fadD (NLZ15_12730).
- (S)-3-Hydroxybutanoyl-CoA <=> (R)-3-Hydroxybutanoyl-CoA (R03276, EC 5.1.2.3). Catalysed by 3-hydroxyacyl-CoA dehydrogenase / enoyl-CoA hydratase / 3-hydroxybutyryl-CoA epimerase: fadJ; 3-hydroxyacyl-CoA dehydrogenase / enoyl-CoA hydratase / 3-hydroxybutyryl-CoA epimerase / enoyl-CoA isomerase: fadB.
- Acyl-carrier protein + Long-chain fatty acid <=> Long-chain acyl-[acyl-carrier protein]. ATP + Long-chain fatty acid + Acyl-carrier protein <=> AMP + Diphosphate + Long-chain acyl-[acyl-carrier protein] (R01406, EC 6.2.1.20). Catalysed by acyl-[acyl-carrier-protein]-phospholipid O-acyltransferase / long-chain-fatty-acid--[acyl-carrier-protein] ligase: aas (NLZ15_03990).
- cis,cis-3,6-Dodecadienoyl-CoA <=> trans,cis-Lauro-2,6-dienoyl-CoA (R04756, EC 5.3.3.8). Catalysed by 3-hydroxyacyl-CoA dehydrogenase / enoyl-CoA hydratase / 3-hydroxybutyryl-CoA epimerase / enoyl-CoA isomerase: fadB.
- Primary alcohol <=> Aldehyde. Primary alcohol + NAD+ <=> Aldehyde + NADH + H+ (R00623, EC 1.1.1.1). Catalysed by S-(hydroxymethyl)glutathione dehydrogenase / alcohol dehydrogenase: NLZ15_10095; acetaldehyde dehydrogenase / alcohol dehydrogenase: adhE (NLZ15_09525); alcohol dehydrogenase, propanol-preferring: adhP (NLZ15_04805); alcohol dehydrogenase: fucO (NLZ15_00325), yiaY (NLZ15_00445).

Modules complete in this genome:
- beta-Oxidation, acyl-CoA synthesis (M00086)
- beta-Oxidation (M00087)
